Organism: Marchantia polymorpha
Source: MapMan bin assignment (PLAZA 5.0)

Genes assigned to this bin (1):
- Mapoly0082s0059

MapMan bin: Protein translocation > peroxisome > importomer translocation system > receptor export system > PEX1-PEX6 membrane anchor component PEX26
Identifier: 23.4.1.5.2
Parent bin: Protein translocation > peroxisome > importomer translocation system > receptor export system
